EMBL GEMs Streptomyces albus subsp albus NRRL B 1811: Galactose metabolism
Organism: Streptomyces albus subsp albus NRRL B 1811
3 reactions and 1 gene.
The model file names no subsystems; reactions are grouped by the subsystem or pathway that their identifiers have in BiGG, VMH, KEGG or MetaCyc, so a group may be only a fragment of its pathway.

1. Galactose 1 phosphate uridylyltransferase (GALT), EC 2.7.7.64
   Alpha-D-Galactose 1-phosphate + H+ + UTP ⇌ Diphosphate + UDPgalactose  (cytosol)
   Genes: WP_031175493.1

2. Beta-glucuronidase (tryptophanyl) (GLCAASE3)
   H2O + Tryptophanyl-beta-D-glucuronide → D-Glucuronate + H+ + L-Tryptophan  (cytosol)

3. Glucuronosyltransferase (tryptophanyl) (GLCURT)
   L-Tryptophan + UDP-D-glucuronate ⇌ UDP + Tryptophanyl-beta-D-glucuronide  (cytosol)